9691 (GEMsforTrophicLevels): genome-scale metabolic model of Panthera pardus
The genome-scale metabolic model of Leopard

The model has 12822 reactions, 8342 metabolites and 3515 genes. Metabolites by compartment: cytosol 3313, extracellular 1665, mitochondria 947, endoplasmic reticulum 929, peroxisome 510, lysosome 457, Golgi apparatus 339, nucleus 180, inner mitochondria 2.

Subsystems (reactions, genes):
- Transport reactions: 4137, 598
- Exchange/demand reactions: 1648, 0
- Drug metabolism: 528, 39
- Fatty acid oxidation: 515, 67
- Peptide metabolism: 242, 0
- Bile acid biosynthesis: 231, 81
- Formation and hydrolysis of cholesterol esters: 179, 4
- Leukotriene metabolism: 170, 178
- Phenylalanine, tyrosine and tryptophan biosynthesis: 160, 179
- Isolated: 149, 929
- Xenobiotics metabolism: 141, 70
- Arachidonic acid metabolism: 136, 91
- Carnitine shuttle (endoplasmic reticular): 131, 7
- Sphingolipid metabolism: 130, 128
- Nucleotide metabolism: 125, 150
- Carnitine shuttle (mitochondrial): 112, 11
- Purine metabolism: 109, 143
- Glycerophospholipid metabolism: 106, 108
- Arginine and proline metabolism: 100, 65
- Miscellaneous: 98, 81
- N-glycan metabolism: 94, 69
- Inositol phosphate metabolism: 93, 108
- Retinol metabolism: 83, 96
- Pyrimidine metabolism: 78, 75
- Glycerolipid metabolism: 76, 60
- Keratan sulfate degradation: 76, 14
- Fatty acid biosynthesis: 75, 25
- Omega-3 fatty acid metabolism: 75, 55
- Tyrosine metabolism: 74, 39
- Glycine, serine and threonine metabolism: 67, 60
- Fatty acid activation (cytosolic): 67, 15
- Estrogen metabolism: 66, 53
- Prostaglandin biosynthesis: 66, 45
- Folate metabolism: 65, 24
- Acyl-CoA hydrolysis: 64, 7
- Steroid metabolism: 62, 63
- Omega-6 fatty acid metabolism: 59, 41
- Eicosanoid metabolism: 59, 44
- Beta oxidation of even-chain fatty acids (mitochondrial): 59, 13
- Keratan sulfate biosynthesis: 59, 20
- Cholesterol metabolism: 58, 31
- Valine, leucine, and isoleucine metabolism: 57, 71
- Carnitine shuttle (cytosolic): 57, 3
- Fatty acid activation (endoplasmic reticular): 55, 11
- Vitamin E metabolism: 51, 40
- Beta oxidation of even-chain fatty acids (peroxisomal): 50, 9
- Pool reactions: 49, 19
- Cysteine and methionine metabolism: 47, 53
- Tricarboxylic acid cycle and glyoxylate/dicarboxylate metabolism: 47, 54
- Glycosphingolipid biosynthesis-lacto and neolacto series: 46, 22
- Chondroitin / heparan sulfate biosynthesis: 45, 41
- Chondroitin sulfate degradation: 44, 18
- Blood group biosynthesis: 44, 12
- Glycolysis / Gluconeogenesis: 41, 74
- Lysine metabolism: 41, 52
- Alanine, aspartate and glutamate metabolism: 39, 36
- Starch and sucrose metabolism: 38, 27
- Amino sugar and nucleotide sugar metabolism: 38, 31
- Beta oxidation of unsaturated fatty acids (n-9) (peroxisomal): 38, 9
- Beta oxidation of odd-chain fatty acids (mitochondrial): 38, 12
- Glycosphingolipid biosynthesis-ganglio series: 37, 24
- Protein degradation: 36, 24
- Linoleate metabolism: 35, 40
- Nicotinate and nicotinamide metabolism: 35, 46
- Pyruvate metabolism: 34, 43
- Vitamin D metabolism: 34, 10
- Bile acid recycling: 33, 15
- Fatty acid biosynthesis (unsaturated): 32, 17
- Pentose phosphate pathway: 31, 31
- Fatty acid biosynthesis (even-chain): 30, 7
- Heparan sulfate degradation: 30, 13
- Fatty acid biosynthesis (odd-chain): 29, 1
- Glycosylphosphatidylinositol (GPI)-anchor biosynthesis: 29, 26
- Cholesterol biosynthesis 1 (Bloch pathway): 27, 19
- Biopterin metabolism: 27, 12
- Glycosphingolipid metabolism: 25, 74
- Protein assembly: 24, 12
- Fructose and mannose metabolism: 23, 36
- Propanoate metabolism: 23, 42
- Metabolism of other amino acids: 22, 28
- Beta oxidation of poly-unsaturated fatty acids (mitochondrial): 22, 12
- Androgen metabolism: 22, 18
- Porphyrin metabolism: 22, 23
- Galactose metabolism: 21, 27
- Aminoacyl-tRNA biosynthesis: 21, 21
- Acylglycerides metabolism: 21, 38
- Beta oxidation of phytanic acid (peroxisomal): 21, 24
- Beta oxidation of unsaturated fatty acids (n-9) (mitochondrial): 21, 14
- Histidine metabolism: 20, 56
- Fatty acid elongation (even-chain): 20, 17
- Pantothenate and CoA biosynthesis: 20, 14
- Tryptophan metabolism: 19, 24
- O-glycan metabolism: 19, 30
- Beta oxidation of di-unsaturated fatty acids (n-6) (peroxisomal): 19, 11
- Beta oxidation of di-unsaturated fatty acids (n-6) (mitochondrial): 19, 16
- Serotonin and melatonin biosynthesis: 19, 50
- Artificial reactions: 18, 0
- Phosphatidylinositol phosphate metabolism: 18, 21
- Glutathione metabolism: 17, 32
- Beta-alanine metabolism: 17, 24
- Beta oxidation of unsaturated fatty acids (n-7) (mitochondrial): 17, 14
- Terpenoid backbone biosynthesis: 17, 14
- Pentose and glucuronate interconversions: 16, 13
- Cholesterol biosynthesis 3 (Kandustch-Russell pathway): 16, 9
- Ether lipid metabolism: 16, 45
- Ascorbate and aldarate metabolism: 16, 14
- Biotin metabolism: 14, 4
- Beta oxidation of branched-chain fatty acids (mitochondrial): 13, 11
- Fatty acid elongation (odd-chain): 12, 17
- Fatty acid desaturation (even-chain): 12, 6
- Dietary fiber binding: 12, 0
- Protein modification: 10, 206
- Oxidative phosphorylation: 10, 136
- ROS detoxification: 10, 4
- Vitamin B6 metabolism: 10, 6
- Ubiquinone synthesis: 10, 3
- Butanoate metabolism: 9, 17
- Sulfur metabolism: 9, 9
- Glycosphingolipid biosynthesis-globo series: 9, 13
- Vitamin A metabolism: 9, 7
- C5-branched dibasic acid metabolism: 8, 4
- Lipoic acid metabolism: 8, 5
- Carnitine shuttle (peroxisomal): 8, 7
- Beta oxidation of unsaturated fatty acids (n-7) (peroxisomal): 8, 9
- Glucocorticoid biosynthesis: 8, 4
- Thiamine metabolism: 7, 6
- Riboflavin metabolism: 6, 13
- Phenylalanine metabolism: 6, 3
- Cholesterol biosynthesis 2: 4, 4
- Vitamin B12 metabolism: 4, 2
- Heme synthesis: 4, 2
- CoA synthesis: 4, 2
- Reactions with no subsystem: 3, 0
- Fatty acid desaturation (odd-chain): 2, 2
- Alkaloids biosynthesis: 2, 0
- Vitamin C metabolism: 2, 3
- Heme degradation: 2, 2
- Urea cycle: 2, 1
- Vitamin B2 metabolism: 2, 2
- Hippurate metabolism: 2, 0
- Beta oxidation of odd-chain fatty acids (peroxisomal): 1, 0
- CoA catabolism: 1, 0
- Triacylglycerol synthesis: 1, 0
- Caffeine metabolism: 1, 0

Biomass reaction biomass_components: alanine [cytosol] + arginine [cytosol] + asparagine [cytosol] + aspartate [cytosol] + cholesterol [cytosol] + cholesterol-ester pool [endoplasmic reticulum] + CL pool [cytosol] + cysteine [cytosol] + DNA [nucleus] + DNA-5-methylcytosine [nucleus] + glutamate [cytosol] + glutamine [cytosol] + glycine [cytosol] + histidine [cytosol] + isoleucine [cytosol] + leucine [cytosol] + lipid droplet [cytosol] + lysine [cytosol] + methionine [cytosol] + phenylalanine [cytosol] + phosphatidate-LD-TAG pool [cytosol] + PI pool [cytosol] + proline [cytosol] + RNA [cytosol] + serine [cytosol] + SM pool [cytosol] + threonine [cytosol] + tryptophan [cytosol] + tyrosine [cytosol] + valine [cytosol] + glycogen [cytosol] + cofactors and vitamins [cytosol] => biomass [cytosol]

Biomass reaction Generic Human Biomass Reaction: 0.505626 alanine [cytosol] + 0.35926 arginine [cytosol] + 0.279425 asparagine [cytosol] + 0.352607 aspartate [cytosol] + 20.7045 ATP [cytosol] + 0.020401 cholesterol [cytosol] + 0.011658 CL pool [cytosol] + 0.039036 CTP [cytosol] + 0.046571 cysteine [cytosol] + 0.013183 dATP [nucleus] + 0.009442 dCTP [nucleus] + 0.009898 dGTP [nucleus] + 0.013091 dTTP [nucleus] + 0.275194 glucose-6-phosphate [cytosol] + 0.385872 glutamate [cytosol] + 0.325996 glutamine [cytosol] + 0.538891 glycine [cytosol] + 0.036117 GTP [cytosol] + 20.6508 H2O [cytosol] + 0.126406 histidine [cytosol] + 0.286078 isoleucine [cytosol] + 0.545544 leucine [cytosol] + 0.592114 lysine [cytosol] + 0.153018 methionine [cytosol] + 0.154463 PC-LD pool [cytosol] + 0.055374 PE-LD pool [cytosol] + 0.259466 phenylalanine [cytosol] + 0.023315 PI pool [cytosol] + 0.412484 proline [cytosol] + 0.005829 PS-LD pool [cytosol] + 0.392525 serine [cytosol] + 0.017486 SM pool [cytosol] + 0.31269 threonine [cytosol] + 0.013306 tryptophan [cytosol] + 0.159671 tyrosine [cytosol] + 0.053446 UTP [cytosol] + 0.352607 valine [cytosol] + 0.002914 PG-CL pool [cytosol] => 20.6508 ADP [cytosol] + 20.6508 H+ [cytosol] + 20.6508 Pi [cytosol] + biomass [cytosol]